Porphyrin metabolism - Glossina fuscipes (tsetse fly)
KEGG pathway gfs00860
Organism: Glossina fuscipes (tsetse fly) (Eukaryotes > Animals > Insects > Diptera)
Derived from the reference map by orthology, which does not show that the pathway is active here.
Class: Metabolism > Metabolism of cofactors and vitamins

Heme biosynthesis, animals and fungi, glycine => heme (module M00868, complete in this genome):
1) Glycine => 5-Aminolevulinate. Succinyl-CoA + Glycine <=> 5-Aminolevulinate + CoA + CO2 (R00830, EC 2.3.1.37). Catalysed by 5-aminolevulinate synthase: Alas (119636037).
2) 5-Aminolevulinate => Porphobilinogen. 2 5-Aminolevulinate <=> Porphobilinogen + 2 H2O (R00036, EC 4.2.1.24). Catalysed by porphobilinogen synthase: 119639909.
3) Porphobilinogen => Hydroxymethylbilane. 4 Porphobilinogen + H2O <=> Hydroxymethylbilane + 4 Ammonia (R00084, EC 2.5.1.61). Catalysed by hydroxymethylbilane synthase: l(3)02640 (119631844).
4) Hydroxymethylbilane => Uroporphyrinogen III. Hydroxymethylbilane <=> Uroporphyrinogen III + H2O (R03165, EC 4.2.1.75). Catalysed by uroporphyrinogen-III synthase: Uros1 (119637331).
5) Uroporphyrinogen III => Coproporphyrinogen III. Uroporphyrinogen III <=> Coproporphyrinogen III + 4 CO2 (R03197, EC 4.1.1.37). Catalysed by uroporphyrinogen decarboxylase: 119644333, 119644335.
6) Coproporphyrinogen III => Protoporphyrinogen IX. Coproporphyrinogen III + Oxygen <=> Protoporphyrinogen IX + 2 CO2 + 2 H2O (R03220, EC 1.3.3.3). Catalysed by coproporphyrinogen III oxidase: Coprox (119640399).
7) Protoporphyrinogen IX => Protoporphyrin. Protoporphyrinogen IX + 3 Oxygen <=> Protoporphyrin + 3 Hydrogen peroxide (R03222, EC 1.3.3.4). Catalysed by protoporphyrinogen/coproporphyrinogen III oxidase: Ppox (119634807).
8) Protoporphyrin => Heme. Protoporphyrin + Fe2+ <=> Heme + 2 H+ (R00310, EC 4.98.1.1). Catalysed by protoporphyrin/coproporphyrin ferrochelatase: FeCH (119634828).

Heme biosynthesis, bacteria, glutamyl-tRNA => coproporphyrin III => heme (module M00926, partly present):
1) L-Glutamyl-tRNA(Glu) => (S)-4-Amino-5-oxopentanoate. Reaction R04109. No gene is listed for this step.
2) (S)-4-Amino-5-oxopentanoate => 5-Aminolevulinate. Reaction R02272. No gene is listed for this step.
3) 5-Aminolevulinate => Porphobilinogen. Reaction R00036 (119639909), as in step 2 of module M00868.
4) Porphobilinogen => Hydroxymethylbilane. Reaction R00084 (l(3)02640), as in step 3 of module M00868.
5) Hydroxymethylbilane => Uroporphyrinogen III. Reaction R03165 (Uros1), as in step 4 of module M00868.
6) Uroporphyrinogen III => Coproporphyrinogen III. Reaction R03197 (119644333, 119644335), as in step 5 of module M00868.
7) Coproporphyrinogen III => Coproporphyrin III. Coproporphyrinogen III + 3 Oxygen <=> Coproporphyrin III + 3 Hydrogen peroxide (R04178, EC 1.3.3.15). Catalysed by protoporphyrinogen/coproporphyrinogen III oxidase: Ppox.
8) Coproporphyrin III => Fe-coproporphyrin III. Fe-coproporphyrin III + 2 H+ <=> Coproporphyrin III + Fe2+ (R11329, EC 4.99.1.9). Catalysed by protoporphyrin/coproporphyrin ferrochelatase: FeCH.
9) Fe-coproporphyrin III => Heme. Reaction R11522. No gene is listed for this step.

Further reactions:
- L-Glutamate => L-Glutamyl-tRNA(Glu). tRNA(Glu) + L-Glutamate + ATP <=> L-Glutamyl-tRNA(Glu) + Diphosphate + AMP (R05578, EC 6.1.1.17). Catalysed by glutamyl-tRNA synthetase: GluRS-m (119631971); bifunctional glutamyl/prolyl-tRNA synthetase: GluProRS (119642523).
- Uroporphyrinogen I => Coproporphyrinogen I. Uroporphyrinogen I <=> Coproporphyrinogen I + 4 CO2 (R04972, EC 4.1.1.37). Catalysed by uroporphyrinogen decarboxylase: 119644333, 119644335.
- Heme <=> Biliverdin + Fe2+. Heme + 3 [Reduced NADPH---hemoprotein reductase] + 3 Oxygen <=> Biliverdin + CO + Fe2+ + 3 [Oxidized NADPH---hemoprotein reductase] + 3 H2O (R00311, EC 1.14.14.18). Catalysed by heme oxygenase 2: Ho (119642805).
- Fe2+ => Fe3+. Oxygen + 4 Fe2+ + 4 H+ <=> 4 Fe3+ + 2 H2O (R00078, EC 1.16.3.1). Catalysed by ferritin heavy chain: Fer1HCH (119634325), Fer3HCH (119639021); frataxin: fh (119637383).
- Biliverdin => Bilirubin. Bilirubin + NAD+ <=> Biliverdin + NADH + H+ (R02391, EC 1.3.1.24). Catalysed by biliverdin reductase / flavin reductase: 119634816.
- Bilirubin => Bilirubin beta-diglucuronide. 2 UDP-glucuronate + Bilirubin <=> 2 UDP + Bilirubin beta-diglucuronide (R02389, EC 2.4.1.17). Catalysed by glucuronosyltransferase: Ugt316A1 (119632689), 119633022, 119633023, 119633030, Ugt36A1 (119633615), 119634198, Ugt301D1 (119635361), Ugt317A1 (119641237), 119642268.
- Bilirubin beta-diglucuronide => D-Urobilinogen. Bilirubin beta-diglucuronide + 2 H2O + 3 Reduced acceptor <=> D-Urobilinogen + 2 D-Glucuronate + 3 Acceptor (R04979, EC 3.2.1.31). Catalysed by beta-glucuronidase: 119636365, 119636716, 119636755.
- Biliverdin => Bilirubin. Bilirubin + NADP+ <=> Biliverdin + NADPH + H+ (R02393, EC 1.3.1.24). Catalysed by biliverdin reductase / flavin reductase: 119634816.
- Heme => Cytochrome c. Cytochrome c <=> Apocytochrome c + Heme (R02480, EC 4.4.1.17). Catalysed by cytochrome c heme-lyase: Cchl (119634870).
- Heme => Heme O. Heme + H2O + trans,trans-Farnesyl diphosphate <=> Heme O + Diphosphate (R07411, EC 2.5.1.141). Catalysed by heme o synthase: Cox10 (119633460).
- Heme O => Heme A. Heme O + H2O + 2 Acceptor <=> Heme A + 2 Reduced acceptor (R07412, EC 1.17.99.9). Catalysed by heme a synthase: 119641208.

Modules complete in this genome:
- Heme biosynthesis, animals and fungi, glycine => heme (M00868)
